# Lipoic acid metabolism - Agrobacterium leguminum
KEGG pathway aleg00785
Organism: Agrobacterium leguminum (Prokaryotes > Bacteria > Alphaproteobacteria > Agrobacterium)
The steps and any description are KEGG's general ones. This genome's genes are matched to them by orthology.
Class: Metabolism > Metabolism of cofactors and vitamins

Pyruvate oxidation, pyruvate => acetyl-CoA (module M00307, complete in this genome):
(1) Pyruvate + Thiamin diphosphate => 2-(alpha-Hydroxyethyl)thiamine diphosphate. Pyruvate + Thiamin diphosphate <=> 2-(alpha-Hydroxyethyl)thiamine diphosphate + CO2 (R00014, EC 1.2.4.1). Catalysed by pyruvate dehydrogenase E1 component subunit alpha: pdhA (CFBP4996_05425); pyruvate dehydrogenase E1 component subunit beta: CFBP4996_05430.
(2) 2-(alpha-Hydroxyethyl)thiamine diphosphate + Enzyme N6-(lipoyl)lysine <=> [Dihydrolipoyllysine-residue acetyltransferase] S-acetyldihydrolipoyllysine + Thiamin diphosphate (R03270, EC 1.2.4.1). Catalysed by pyruvate dehydrogenase E1 component subunit alpha: pdhA; pyruvate dehydrogenase E1 component subunit beta: CFBP4996_05430.
(3) [Dihydrolipoyllysine-residue acetyltransferase] S-acetyldihydrolipoyllysine => Acetyl-CoA + Enzyme N6-(dihydrolipoyl)lysine. Acetyl-CoA + Enzyme N6-(dihydrolipoyl)lysine <=> CoA + [Dihydrolipoyllysine-residue acetyltransferase] S-acetyldihydrolipoyllysine (R02569, EC 2.3.1.12). Catalysed by pyruvate dehydrogenase E2 component (dihydrolipoyllysine-residue acetyltransferase): CFBP4996_05435.
- Alternative to steps 1-3: Pyruvate => Acetyl-CoA. Pyruvate + CoA + NAD+ <=> Acetyl-CoA + CO2 + NADH + H+ (R00209, EC 1.2.1.104). Catalysed by pyruvate dehydrogenase E1 component subunit alpha: pdhA; pyruvate dehydrogenase E1 component subunit beta: CFBP4996_05430; dihydrolipoyl dehydrogenase: lpdA (CFBP4996_05445), lpdA (CFBP4996_11970); pyruvate dehydrogenase E2 component (dihydrolipoyllysine-residue acetyltransferase): CFBP4996_05435.
(4) Enzyme N6-(dihydrolipoyl)lysine <=> Enzyme N6-(lipoyl)lysine. Enzyme N6-(dihydrolipoyl)lysine + NAD+ <=> Enzyme N6-(lipoyl)lysine + NADH + H+ (R07618, EC 1.8.1.4). Catalysed by dihydrolipoyl dehydrogenase: lpdA.

Lipoic acid biosynthesis, plants and bacteria, octanoyl-ACP => dihydrolipoyl-E2/H (module M00881, complete in this genome):
(1) Octanoyl-[acp] => [Lipoyl-carrier protein E2]-N6-octanoyl-L-lysine. Octanoyl-[acp] + Lipoyl-carrier protein E2 <=> [Lipoyl-carrier protein E2]-N6-octanoyl-L-lysine + Acyl-carrier protein (R12427, EC 2.3.1.181). Catalysed by lipoyl(octanoyl) transferase: lipB (CFBP4996_06135).
(2) [Lipoyl-carrier protein E2]-N6-octanoyl-L-lysine => Enzyme N6-(dihydrolipoyl)lysine. [Lipoyl-carrier protein E2]-N6-octanoyl-L-lysine + [Fe-S] cluster scaffold protein carrying a [4Fe-4S]2+ cluster + 2 S-Adenosyl-L-methionine + 2 Reduced [2Fe-2S] ferredoxin + 8 H+ <=> Enzyme N6-(dihydrolipoyl)lysine + [Fe-S] cluster scaffold protein + 2 Hydrogen sulfide + 4 Fe2+ + 2 L-Methionine + 2 5'-Deoxyadenosine + 2 Oxidized [2Fe-2S] ferredoxin (R12423, EC 2.8.1.8). Catalysed by lipoyl synthase: lipA (CFBP4996_05455).
(3) From the substrate of step 1: Octanoyl-[acp] => [Glycine cleavage system H]-N6-octanoyl-L-lysine. Octanoyl-[acp] + Glycine cleavage system H <=> [Glycine cleavage system H]-N6-octanoyl-L-lysine + Acyl-carrier protein (R12428, EC 2.3.1.181). Catalysed by lipoyl(octanoyl) transferase: lipB.
(4) [Glycine cleavage system H]-N6-octanoyl-L-lysine => Dihydrolipoylprotein. [Glycine cleavage system H]-N6-octanoyl-L-lysine + [Fe-S] cluster scaffold protein carrying a [4Fe-4S]2+ cluster + 2 S-Adenosyl-L-methionine + 2 Reduced [2Fe-2S] ferredoxin + 8 H+ <=> Dihydrolipoylprotein + [Fe-S] cluster scaffold protein + 2 Hydrogen sulfide + 4 Fe2+ + 2 L-Methionine + 2 5'-Deoxyadenosine + 2 Oxidized [2Fe-2S] ferredoxin (R12424, EC 2.8.1.8). Catalysed by lipoyl synthase: lipA.

Glycine cleavage system (module M00621, complete in this genome):
(1) Glycine + Lipoylprotein <=> [Protein]-S8-aminomethyldihydrolipoyllysine + CO2 (R03425, EC 1.4.4.2). Catalysed by glycine cleavage system P protein (glycine dehydrogenase): gcvP (CFBP4996_05595).
(2) [Protein]-S8-aminomethyldihydrolipoyllysine + Tetrahydrofolate <=> Dihydrolipoylprotein + 5,10-Methylenetetrahydrofolate + Ammonia (R04125, EC 2.1.2.10). Catalysed by glycine cleavage system T protein (aminomethyltransferase): gcvT (CFBP4996_05605).
(3) Dihydrolipoylprotein <=> Lipoylprotein. Dihydrolipoylprotein + NAD+ <=> Lipoylprotein + NADH + H+ (R03815, EC 1.8.1.4). Catalysed by dihydrolipoyl dehydrogenase: lpdA.
(4) From the substrate of step 2: Glycine + Tetrahydrofolate => Ammonia + 5,10-Methylenetetrahydrofolate. Glycine + Tetrahydrofolate + NAD+ <=> 5,10-Methylenetetrahydrofolate + Ammonia + CO2 + NADH + H+ (R01221, EC 1.4.1.27). Catalysed by glycine cleavage system P protein (glycine dehydrogenase): gcvP; dihydrolipoyl dehydrogenase: lpdA; glycine cleavage system T protein (aminomethyltransferase): gcvT; glycine cleavage system H protein: gcvH (CFBP4996_05600).

Further reactions:
- Links Enzyme N6-(dihydrolipoyl)lysine + 2-Methylpropanoyl-CoA and [Dihydrolipoyllysine-residue (2-methylpropanoyl)transferase] S-(2-methylpropanoyl)dihydrolipoyllysine. 2-Methylpropanoyl-CoA + Enzyme N6-(dihydrolipoyl)lysine <=> CoA + [Dihydrolipoyllysine-residue (2-methylpropanoyl)transferase] S-(2-methylpropanoyl)dihydrolipoyllysine (R02662, EC 2.3.1.168). Catalysed by 2-oxoisovalerate dehydrogenase E2 component (dihydrolipoyl transacylase): CFBP4996_16985.
- Links Enzyme N6-(dihydrolipoyl)lysine + (S)-2-Methylbutanoyl-CoA and [Dihydrolipoyllysine-residue (2-methylpropanoyl)transferase] S-(2-methylbutanoyl)dihydrolipoyllysine. (S)-2-Methylbutanoyl-CoA + Enzyme N6-(dihydrolipoyl)lysine <=> CoA + [Dihydrolipoyllysine-residue (2-methylpropanoyl)transferase] S-(2-methylbutanoyl)dihydrolipoyllysine (R03174, EC 2.3.1.168). Catalysed by 2-oxoisovalerate dehydrogenase E2 component (dihydrolipoyl transacylase): CFBP4996_16985.
- Links Enzyme N6-(dihydrolipoyl)lysine + 3-Methylbutanoyl-CoA and [Dihydrolipoyllysine-residue (2-methylpropanoyl)transferase] S-(3-methylbutanoyl)dihydrolipoyllysine. 3-Methylbutanoyl-CoA + Enzyme N6-(dihydrolipoyl)lysine <=> CoA + [Dihydrolipoyllysine-residue (2-methylpropanoyl)transferase] S-(3-methylbutanoyl)dihydrolipoyllysine (R04097, EC 2.3.1.168). Catalysed by 2-oxoisovalerate dehydrogenase E2 component (dihydrolipoyl transacylase): CFBP4996_16985.
- 2-Oxoglutarate + Thiamin diphosphate => 3-Carboxy-1-hydroxypropyl-ThPP. 2-Oxoglutarate + Thiamin diphosphate <=> 3-Carboxy-1-hydroxypropyl-ThPP + CO2 (R00621, EC 1.2.4.2). Catalysed by 2-oxoglutarate dehydrogenase E1 component: CFBP4996_11990.
- 3-Carboxy-1-hydroxypropyl-ThPP + Enzyme N6-(lipoyl)lysine <=> [Dihydrolipoyllysine-residue succinyltransferase] S-succinyldihydrolipoyllysine + Thiamin diphosphate (R03316, EC 1.2.4.2). Catalysed by 2-oxoglutarate dehydrogenase E1 component: CFBP4996_11990.
- Links Thiamin diphosphate + 3-Methyl-2-oxobutanoic acid and 2-Methyl-1-hydroxypropyl-ThPP. 3-Methyl-2-oxobutanoic acid + Thiamin diphosphate <=> 2-Methyl-1-hydroxypropyl-ThPP + CO2 (R07599, EC 1.2.4.4). Catalysed by 2-oxoisovalerate dehydrogenase E1 component subunit alpha: CFBP4996_16995; 2-oxoisovalerate dehydrogenase E1 component subunit beta: CFBP4996_16990.
- Links 2-Methyl-1-hydroxypropyl-ThPP + Enzyme N6-(lipoyl)lysine and Thiamin diphosphate + [Dihydrolipoyllysine-residue (2-methylpropanoyl)transferase] S-(2-methylpropanoyl)dihydrolipoyllysine. 2-Methyl-1-hydroxypropyl-ThPP + Enzyme N6-(lipoyl)lysine <=> [Dihydrolipoyllysine-residue (2-methylpropanoyl)transferase] S-(2-methylpropanoyl)dihydrolipoyllysine + Thiamin diphosphate (R07600, EC 1.2.4.4). Catalysed by 2-oxoisovalerate dehydrogenase E1 component subunit alpha: CFBP4996_16995; 2-oxoisovalerate dehydrogenase E1 component subunit beta: CFBP4996_16990.
- Links Thiamin diphosphate + 4-Methyl-2-oxopentanoate and 3-Methyl-1-hydroxybutyl-ThPP. 4-Methyl-2-oxopentanoate + Thiamin diphosphate <=> 3-Methyl-1-hydroxybutyl-ThPP + CO2 (R07601, EC 1.2.4.4). Catalysed by 2-oxoisovalerate dehydrogenase E1 component subunit alpha: CFBP4996_16995; 2-oxoisovalerate dehydrogenase E1 component subunit beta: CFBP4996_16990.
- Links 3-Methyl-1-hydroxybutyl-ThPP + Enzyme N6-(lipoyl)lysine and Thiamin diphosphate + [Dihydrolipoyllysine-residue (2-methylpropanoyl)transferase] S-(3-methylbutanoyl)dihydrolipoyllysine. 3-Methyl-1-hydroxybutyl-ThPP + Enzyme N6-(lipoyl)lysine <=> [Dihydrolipoyllysine-residue (2-methylpropanoyl)transferase] S-(3-methylbutanoyl)dihydrolipoyllysine + Thiamin diphosphate (R07602, EC 1.2.4.4). Catalysed by 2-oxoisovalerate dehydrogenase E1 component subunit alpha: CFBP4996_16995; 2-oxoisovalerate dehydrogenase E1 component subunit beta: CFBP4996_16990.
- Links Thiamin diphosphate + (S)-3-Methyl-2-oxopentanoic acid and 2-Methyl-1-hydroxybutyl-ThPP. (S)-3-Methyl-2-oxopentanoic acid + Thiamin diphosphate <=> 2-Methyl-1-hydroxybutyl-ThPP + CO2 (R07603, EC 1.2.4.4). Catalysed by 2-oxoisovalerate dehydrogenase E1 component subunit alpha: CFBP4996_16995; 2-oxoisovalerate dehydrogenase E1 component subunit beta: CFBP4996_16990.
- Links 2-Methyl-1-hydroxybutyl-ThPP + Enzyme N6-(lipoyl)lysine and Thiamin diphosphate + [Dihydrolipoyllysine-residue (2-methylpropanoyl)transferase] S-(2-methylbutanoyl)dihydrolipoyllysine. 2-Methyl-1-hydroxybutyl-ThPP + Enzyme N6-(lipoyl)lysine <=> [Dihydrolipoyllysine-residue (2-methylpropanoyl)transferase] S-(2-methylbutanoyl)dihydrolipoyllysine + Thiamin diphosphate (R07604, EC 1.2.4.4). Catalysed by 2-oxoisovalerate dehydrogenase E1 component subunit alpha: CFBP4996_16995; 2-oxoisovalerate dehydrogenase E1 component subunit beta: CFBP4996_16990.
- [Dihydrolipoyllysine-residue succinyltransferase] S-glutaryldihydrolipoyllysine => Enzyme N6-(dihydrolipoyl)lysine + Glutaryl-CoA. Glutaryl-CoA + Enzyme N6-(dihydrolipoyl)lysine <=> CoA + [Dihydrolipoyllysine-residue succinyltransferase] S-glutaryldihydrolipoyllysine (R02571, EC 2.3.1.61). Catalysed by 2-oxoglutarate dehydrogenase E2 component (dihydrolipoamide succinyltransferase): odhB (CFBP4996_11985).
- [Dihydrolipoyllysine-residue succinyltransferase] S-succinyldihydrolipoyllysine => Succinyl-CoA + Enzyme N6-(dihydrolipoyl)lysine. Succinyl-CoA + Enzyme N6-(dihydrolipoyl)lysine <=> CoA + [Dihydrolipoyllysine-residue succinyltransferase] S-succinyldihydrolipoyllysine (R02570, EC 2.3.1.61). Catalysed by 2-oxoglutarate dehydrogenase E2 component (dihydrolipoamide succinyltransferase): odhB.

Modules complete in this genome:
- Glycine cleavage system (M00621)
- Pyruvate oxidation, pyruvate => acetyl-CoA (M00307)
- Lipoic acid biosynthesis, plants and bacteria, octanoyl-ACP => dihydrolipoyl-E2/H (M00881)
